Peptidoglycan biosynthesis in Allorhizobium ampelinum S4

Class: Cell wall biogenesis. Proteins placed by automatic annotation (unreviewed entries).

Member: D-alanine--D-alanine ligase (EC 6.3.2.4). Genes: ddl (Avi_2887, B9JY50)
  2 D-alanine + ATP = D-alanyl-D-alanine + ADP + phosphate + H(+) [RHEA:11224]
Member: glutamate racemase (EC 5.1.1.3). Genes: murI (Avi_1916, B9JVU4)
  L-glutamate = D-glutamate [RHEA:12813]
Member: UDP-N-acetylmuramoyl-L-alanine--D-glutamate ligase (EC 6.3.2.9). Genes: murD (Avi_2893, B9JY56)
  UDP-N-acetyl-alpha-D-muramoyl-L-alanine + D-glutamate + ATP = UDP-N-acetyl-alpha-D-muramoyl-L-alanyl-D-glutamate + ADP + phosphate + H(+) [RHEA:16429]
Member: UDP-N-acetylmuramoyl-L-alanyl-D-glutamate--2,6-diaminopimelate ligase (EC 6.3.2.13). Genes: murE (Avi_2896, B9JY59)
  UDP-N-acetyl-alpha-D-muramoyl-L-alanyl-D-glutamate + meso-2,6-diaminopimelate + ATP = UDP-N-acetyl-alpha-D-muramoyl-L-alanyl-gamma-D-glutamyl-meso-2,6-diaminopimelate + ADP + phosphate + H(+) [RHEA:23676]
Member: peptidoglycan glycosyltransferase (EC 2.4.99.28). Genes: pbpC (Avi_3922, B9JSY9), Avi_1323 (B9JU15), mtgA (Avi_4339, B9JV11), mrcA (Avi_1797, B9JVL1), pbpC (Avi_0305, B9JYV2)
  [GlcNAc-(1->4)-Mur2Ac(oyl-L-Ala-gamma-D-Glu-L-Lys-D-Ala-D-Ala)](n)-di-trans,octa-cis-undecaprenyl diphosphate + beta-D-GlcNAc-(1->4)-Mur2Ac(oyl-L-Ala-gamma-D-Glu-L-Lys-D-Ala-D-Ala)-di-trans,octa-cis-undecaprenyl diphosphate = [GlcNAc-(1->4)-Mur2Ac(oyl-L-Ala-gamma-D-Glu-L-Lys-D-Ala-D-Ala)](n+1)-di-trans,octa-cis-undecaprenyl diphosphate + di-trans,octa-cis-undecaprenyl diphosphate + H(+) [RHEA:23708]
Member: UDP-N-acetylmuramoyl-tripeptide--D-alanyl-D-alanine ligase (EC 6.3.2.10). Genes: murF (Avi_2895, B9JY58)
  D-alanyl-D-alanine + UDP-N-acetyl-alpha-D-muramoyl-L-alanyl-gamma-D-glutamyl-meso-2,6-diaminopimelate + ATP = UDP-N-acetyl-alpha-D-muramoyl-L-alanyl-gamma-D-glutamyl-meso-2,6-diaminopimeloyl-D-alanyl-D-alanine + ADP + phosphate + H(+) [RHEA:28374]
Other members. Genes: Avi_1186 (B9JTD2), Avi_1187 (B9JTD3), Avi_4058 (B9JTM5), Avi_4226 (B9JUD8), Avi_1609 (B9JV73), Avi_1744 (B9JVH0), Avi_2078 (B9JW55), dacF (Avi_2154, B9JWA9), Avi_0061 (B9JXY7), Avi_2943 (B9JY92), mviN (Avi_0425, B9JZI3), Avi_5810 (B9K1X0), Avi_5811 (B9K1X1)
